Organism: Nocardioides marmorisolisilvae. Proteins placed by automatic annotation (unreviewed entries).

Sub-pathway: 2-amino-4-hydroxy-6-hydroxymethyl-7,8-dihydropteridine diphosphate from 7,8-dihydroneopterin triphosphate
Step 3 of 4: dihydroneopterin aldolase (EC 4.1.2.25). Genes: folB (EFL95_02380, A0A3N0E071)
  7,8-dihydroneopterin = 6-hydroxymethyl-7,8-dihydropterin + glycolaldehyde [RHEA:10540]
Step 4 of 4: 2-amino-4-hydroxy-6-hydroxymethyldihydropteridine diphosphokinase (EC 2.7.6.3). Genes: folK (EFL95_02375, A0A3N0E061)
  6-hydroxymethyl-7,8-dihydropterin + ATP = (7,8-dihydropterin-6-yl)methyl diphosphate + AMP + H(+) [RHEA:11412]

Sub-pathway: 5,6,7,8-tetrahydrofolate from 7,8-dihydrofolate
Step 1 of 1: dihydrofolate reductase (EC 1.5.1.3). Genes: EFL95_12560 (A0A3N0DVY6)
  (6S)-5,6,7,8-tetrahydrofolate + NADP(+) = 7,8-dihydrofolate + NADPH + H(+) [RHEA:15009]

Not placed at a step:
Other members. Genes: folP (EFL95_14390, A0A3N0DWW5)

Pathway: tetrahydrofolate biosynthesis (cofactor biosynthesis) in Nocardioides marmorisolisilvae.
